1926276.3 (emmamglass/ProbioticsAndWomensHealth): Glycine, serine and threonine metabolism
Organism: Actinomyces culturomici
21 reactions and 29 genes.
The model file names no subsystems; reactions are grouped by the subsystem or pathway that their identifiers have in BiGG, VMH, KEGG or MetaCyc, so a group may be only a fragment of its pathway.
Identifiers like hgi:ABY42_01815 are KEGG genes, often of other species, which seem to stand in for this genome's matching genes.

- S-Aminomethyldihydrolipoylprotein + Tetrahydrofolate <-> 5-10-Methylenetetrahydrofolate + Dihydrolipolprotein + NH3 in the cytosol. S-Aminomethyldihydrolipoylprotein:(6S)-Tetrahydrofolate Aminomethyltransferase (Ammonia-Forming) (EC 2.1.2.10), encoded by hgi:ABY42_01815.
- L-Serine + Tetrahydrofolate <-> H2O + Glycine + 5-10-Methylenetetrahydrofolate in the cytosol. 5,10-Methylenetetrahydrofolate:glycine hydroxymethyltransferase (EC 2.1.2.1), encoded by soo:FBF35_08185 or rgl:CS053_14505.
- L-Allothreonine <-> Glycine + Acetaldehyde in the cytosol. Rxn0-5234.M.Chlamyexp.L-Allo-Threonine (EC 4.1.2.48, 4.1.2.49, 4.1.2.5), encoded by amy:ADJ76_05650.
- L-Threonine <-> Glycine + Acetaldehyde in the cytosol. Threonine Aldolase (EC 4.1.2.5), encoded by amy:ADJ76_05650.
- NAD + Dihydrolipolprotein <-> Lipoylprotein + NADH + H+ in the cytosol. dihydrolipoylprotein:NAD+ oxidoreductase (EC 1.8.1.4), encoded by soo:FBF35_02260 or nao:Y958_07900 or soo:FBF35_05065.
- Betaine aldehyde + H2O + NAD <-> BET + NADH + 2 H+ in the cytosol. Betaine-Aldehyde Dehydrogenase (EC 1.2.1.8), encoded by aua:M673_09335 or anc:GBB76_09075.
- H2O + NADP + Betaine aldehyde <-> NADPH + 2 H+ + BET in the cytosol. P-Cumic Alcohol:Nadp+ Oxidoreductase (EC 1.2.1.8), encoded by aua:M673_09335 or anc:GBB76_09075.
- Creatine + H2O -> Urea + Sarcosine in the cytosol. Creatine amidinohydrolase (EC 3.5.3.3), encoded by cig:E7741_12840 or krh:KRH_03000.
- L-Homoserine + NAD <-> L-Aspartate4-semialdehyde + NADH + H+ in the cytosol. Homoserine Dehydrogenase (EC 1.1.1.3), encoded by soo:FBF35_04090.
- NADP + L-Homoserine <-> NADPH + H+ + L-Aspartate4-semialdehyde in the cytosol. Homoserine Dehydrogenase (EC 1.1.1.3), encoded by soo:FBF35_04090.
- L-Glutamate + L-Aspartate4-semialdehyde <-> L-2,4-Diaminobutyrate + 2-Oxoglutarate in the cytosol. L-2,4-diaminobutyrate:2-oxoglutarate 4-aminotransferase (EC 2.6.1.-, 2.6.1.76), encoded by thk:CCZ27_04215.
- 2-Oxoglutarate + phosphoserine <-> 3-Phosphonooxypyruvate + L-Glutamate in the cytosol. 3Php Transaminase (EC 2.6.1.52), encoded by soo:FBF35_08915.
- NAD + 3-Phosphoglycerate <-> NADH + H+ + 3-Phosphonooxypyruvate in the cytosol. Phosphoglycerate Dehydrogenase (EC 1.1.1.95), encoded by tth:TT_C1209 or soo:FBF35_06615 or psul:AU252_09620.
- 4-Phospho-L-aspartate + NADPH + H+ <-> NADP + Phosphate + L-Aspartate4-semialdehyde in the cytosol. Aspartate-Semialdehyde Dehydrogenase (EC 1.2.1.11), encoded by kci:CKCE_0405 or soo:FBF35_09670.
- phosphoserine + H2O -> Phosphate + L-Serine in the cytosol. L-O-Phosphoserine phosphohydrolase (EC 3.1.3.3), encoded by soo:FBF35_05880.
- L-Serine + Indoleglycerol phosphate <-> H2O + L-Tryptophan + Glyceraldehyde3-phosphate in the cytosol. Tryptophan Synthase (EC 4.2.1.20), encoded by soo:FBF35_05635 or soo:FBF35_05640 or acto:C3V41_04265.
- L-Serine -> NH3 + Pyruvate in the cytosol. L-Serine Ammonia-Lyase (EC 4.2.1.13, 4.3.1.17, 4.3.1.19), encoded by mtem:GCE86_30410 or soo:FBF35_04395 or soo:FBF35_00765.
- ATP + L-Homoserine -> O-Phospho-L-homoserine + ADP + H+ in the cytosol. ATP:L-homoserine O-phosphotransferase (EC 2.7.1.39), encoded by soo:FBF35_04095.
- H2O + O-Phospho-L-homoserine -> Phosphate + L-Threonine in the cytosol. O-Phospho-L-homoserine phospho-lyase (adding water) (EC 4.2.3.1, 4.2.99.2), encoded by soo:FBF35_01325.
- L-Threonine -> NH3 + 2-Oxobutyrate in the cytosol. L-serine dehydratase (EC 4.3.1.19), encoded by mtem:GCE86_30410 or soo:FBF35_04395.
- ATP + L-Aspartate <-> ADP + 4-Phospho-L-aspartate in the cytosol. Aspartate Kinase (EC 2.7.2.4), encoded by soo:FBF35_09675.

Genes: hgi:ABY42_01815, aua:M673_09335, anc:GBB76_09075, soo:FBF35_05635, soo:FBF35_05640, acto:C3V41_04265, soo:FBF35_08185, rgl:CS053_14505, soo:FBF35_02260, nao:Y958_07900, soo:FBF35_05065, cig:E7741_12840, krh:KRH_03000, soo:FBF35_04090, soo:FBF35_05880, thk:CCZ27_04215, soo:FBF35_08915, kci:CKCE_0405, soo:FBF35_09670, mtem:GCE86_30410, soo:FBF35_04395, soo:FBF35_00765, tth:TT_C1209, soo:FBF35_06615, psul:AU252_09620, amy:ADJ76_05650, soo:FBF35_04095, soo:FBF35_09675, soo:FBF35_01325